Organism: Catenulispora acidiphila DSM 44928. Proteins placed by automatic annotation (unreviewed entries).

Member: molybdopterin molybdotransferase (EC 2.10.1.1). Genes: Caci_0056 (C7QH72), Caci_0113 (C7QHC9)
  adenylyl-molybdopterin + molybdate = Mo-molybdopterin + AMP + H(+) [RHEA:35047]
Member: GTP 3',8-cyclase (EC 4.1.99.22). Genes: moaA (Caci_2295, C7QJJ0)
  GTP + AH2 + S-adenosyl-L-methionine = (8S)-3',8-cyclo-7,8-dihydroguanosine 5'-triphosphate + 5'-deoxyadenosine + L-methionine + A + H(+) [RHEA:49576]
Member: cyclic pyranopterin monophosphate synthase (EC 4.6.1.17). Genes: moaC (Caci_0114, C7QHD0)
  (8S)-3',8-cyclo-7,8-dihydroguanosine 5'-triphosphate = cyclic pyranopterin phosphate + diphosphate [RHEA:49580]
Other members. Genes: Caci_8708 (C7Q0J0)

Pathway: molybdopterin biosynthesis (cofactor biosynthesis) in Catenulispora acidiphila DSM 44928.
